Siroheme biosynthesis in Rhabdobacter roseus

Class: Porphyrin-containing compound metabolism. Proteins placed by automatic annotation (unreviewed entries).

Sub-pathway: sirohydrochlorin from precorrin-2
Step 1 of 1: precorrin-2 dehydrogenase (EC 1.3.1.76). Genes: HNQ92_000796 (A0A840TIA2)
  precorrin-2 + NAD(+) = sirohydrochlorin + NADH + 2 H(+) [RHEA:15613]
